Protein lipoylation via exogenous pathway in Acidimicrobium ferrooxidans DSM 10331

Class: Protein modification. Proteins placed by automatic annotation (unreviewed entries).

Other members. Genes: Afer_1053 (C7LZ30)
